Organism: Streptomyces sparsogenes DSM 40356. Proteins placed by automatic annotation (unreviewed entries).

Sub-pathway: 7,8-dihydroneopterin triphosphate from GTP
Step 1 of 1: GTP cyclohydrolase I (EC 3.5.4.16). Genes: SPAR_33966 (A0A1R1S9L2), folE (SPAR_29526, A0A1R1SBT6), folE (SPAR_15862, A0A1R1SJJ1)
  GTP + H2O = 7,8-dihydroneopterin 3'-triphosphate + formate + H(+) [RHEA:17473]

Pathway: 7,8-dihydroneopterin triphosphate biosynthesis (cofactor biosynthesis) in Streptomyces sparsogenes DSM 40356.
